Gut microbiome atlas model msp_1302: Valine, leucine and isoleucine degradation
Organism: unclassified Clostridiales 5 (metagenomic species pangenome msp_1302)
3 reactions.
The model file names no subsystems; reactions are grouped by the subsystem or pathway that their identifiers have in BiGG, VMH, KEGG or MetaCyc, so a group may be only a fragment of its pathway.

- 2-Oxoglutarate + L-Leucine <=> L-Glutamate + 4MOP in the cytosol. L-Leucine:2-oxoglutarate aminotransferase (EC 2.6.1.42, 2.6.1.6, 2.6.1.67), no gene assigned.
- 2-Oxoglutarate + L-Valine <=> L-Glutamate + 3-Methyl-2-oxobutanoate in the cytosol. L-Valine:2-oxoglutarate aminotransferase (EC 2.6.1.42, 2.6.1.6), no gene assigned.
- 2-Oxoglutarate + L-Isoleucine <=> L-Glutamate + 3MOP in the cytosol. L-Isoleucine:2-oxoglutarate aminotransferase (EC 2.6.1.42), no gene assigned.